EMBL GEMs Thermovirga lienii DSM 17291: Transport, Outer Membrane
Organism: Thermovirga lienii DSM 17291
19 reactions and 5 genes.
The model file names no subsystems; reactions are grouped by the subsystem or pathway that their identifiers have in BiGG, VMH, KEGG or MetaCyc, so a group may be only a fragment of its pathway.

- 1,3-Propanediol [extracellular space] <-> 1,3-Propanediol [periplasm]. 1,3-propanediol transporter via diffusion (extracellular to periplasm), no gene assigned.
- Arsenate [extracellular space] <-> Arsenate [periplasm]. Arsenate transporter (extracellular to periplasm), encoded by WP_014162253.1.
- Dodecanoate (n-C12:0) [extracellular space] -> Dodecanoate (n-C12:0) [periplasm]. Fatty acid (dodecanoate) transport via facilitated irreversible diffusion (extracellular to periplasm), encoded by WP_081468097.1.
- Fe-enterobactin [extracellular space] + H+ [periplasm] -> H+ [cytosol] + Fe-enterobactin [periplasm]. Fe-enterobactin transport via ton system (extracellular), no gene assigned.
- Guanine [extracellular space] <-> Guanine [periplasm]. Guanine transport via diffusion (extracellular to periplasm), encoded by WP_014162253.1.
- Hexadecanoate (n-C16:0) [extracellular space] -> Hexadecanoate (n-C16:0) [periplasm]. Hexadecanoate transport via facilitated irreversible diffusion (extracellular to periplasm), encoded by WP_081468097.1.
- Hexadecenoate (n-C16:1) [extracellular space] -> Hexadecenoate (n-C16:1) [periplasm]. Hexadecenoate transport via facilitated irreversible diffusion (extracellular to periplasm), encoded by WP_081468097.1.
- 4-Hydroxyphenylacetate [extracellular space] <-> 4-Hydroxyphenylacetate [periplasm]. 4-hydroxyphenylacetate transport via diffusion (extracellular to periplasm), no gene assigned.
- KDO(2)-lipid IV(A) [periplasm] -> KDO(2)-lipid IV(A) [extracellular space]. KDO(2)-lipid IV A transport via vector (periplasm to extracellular), no gene assigned.
- Nitrogen [extracellular space] <-> Nitrogen [periplasm]. Nitrogen exchange, diffusion (extra-organism to periplasm), encoded by WP_014162253.1.
- Octadecanoate (n-C18:0) [extracellular space] -> Octadecanoate (n-C18:0) [periplasm]. Octadecanoate transport via facilitated irreversible diffusion (extracellular to periplasm), encoded by WP_081468097.1.
- Octadecenoate (n-C18:1) [extracellular space] -> Octadecenoate (n-C18:1) [periplasm]. Octadecenoate (n-C18:1) transport via facilitated irreversible diffusion (extracellular to periplasm), encoded by WP_081468097.1.
- Toluene [extracellular space] <-> Toluene [periplasm]. Toluene  outer membrane porin transport, encoded by WP_014162253.1.
- Tetradecanoate (n-C14:0) [extracellular space] -> Tetradecanoate (n-C14:0) [periplasm]. Tetradecanoate transport via facilitated irreversible diffusion (extracellular to periplasm), encoded by WP_081468097.1.
- Tetradecenoate (n-C14:1) [extracellular space] -> Tetradecenoate (n-C14:1) [periplasm]. Tetradecenoate transport via facilitated irreversible diffusion (extracellular to periplasm), encoded by WP_081468097.1.
- Novobiocin [extracellular space] <-> Novobiocin [periplasm]. Novobiocin transport via diffusion (extracellular to periplasm), spontaneous (no gene).
- H+ [periplasm] + Novobiocin [periplasm] -> H+ [cytosol] + Novobiocin [extracellular space]. Novobiocin transport via TolC system, encoded by WP_014162590.1 and WP_014162959.1 and WP_014163767.1.
- Rifampin [extracellular space] <-> Rifampin [periplasm]. Rifampin transport via diffusion (extracellular to periplasm), spontaneous (no gene).
- H+ [periplasm] + Rifampin [periplasm] -> H+ [cytosol] + Rifampin [extracellular space]. Rifampin transport via TolC system, encoded by WP_014162590.1 and WP_014162959.1 and WP_014163767.1.

Genes: WP_014162253.1, WP_081468097.1, WP_014162590.1, WP_014162959.1, WP_014163767.1